Fructose and mannose metabolism in Sphingopyxis witflariensis DSM 14551
Subsystem of EMBL GEMs Sphingopyxis witflariensis DSM 14551, a genome-scale metabolic model of Sphingopyxis witflariensis DSM 14551. It holds 3 reactions and 1 gene.
The model file names no subsystems; reactions are grouped by the subsystem or pathway that their identifiers have in BiGG, VMH, KEGG or MetaCyc, so a group may be only a fragment of its pathway.

1. D Fructose 1 phosphate D glyceraldehyde 3 phosphate lyase (FBA2), EC 4.1.2.13
   D-Fructose 1-phosphate <-> Dihydroxyacetone phosphate + D-Glyceraldehyde  (cytosol)

2. Mannose 1 phosphate guanylyltransferase (MAN1PT), EC 2.7.7.13
   GTP + H+ + D-Mannose 1-phosphate -> GDP-D-mannose + Diphosphate  (cytosol)
   Genes: WP_088472959.1

3. D sorbitol dehydrogenase  D fructose producing (SBTD_D2), EC 1.1.1.15
   NAD+ + D-Sorbitol -> D-Fructose + H+ + NADH  (cytosol)